Phosphatidylglycerol biosynthesis in Heliorestis convoluta

Class: Phospholipid metabolism. Proteins placed by automatic annotation (unreviewed entries).

Sub-pathway: phosphatidylglycerol from CDP-diacylglycerol
Step 1 of 2: CDP-diacylglycerol--glycerol-3-phosphate 1-phosphatidyltransferase (EC 2.7.8.5). Genes: pgsA (FTV88_0744, A0A5Q2N0V7)
  a CDP-1,2-diacyl-sn-glycerol + sn-glycerol 3-phosphate = a 1,2-diacyl-sn-glycero-3-phospho-(1'-sn-glycero-3'-phosphate) + CMP + H(+) [RHEA:12593]
